epoxysqualene biosynthesis

Organism: Zea mays CML333
Source: MaizeGDB_E2P2_CML333 E2P2 pathway table (computationally predicted pathway/genome database)

Steps:
1. 2 (2E,6E)-farnesyl diphosphate + NAD(P)H + H+ <=> squalene + 2 diphosphate + NAD(P)+ (EC 2.5.1.21; RXN-13162)
   enzyme: squalene synthase, encoded by Zm00026ab061610, Zm00026ab214980
2. squalene + dioxygen + a reduced [NADPH-hemoprotein reductase] => (3S)-2,3-epoxy-2,3-dihydrosqualene + H2O + an oxidized [NADPH-hemoprotein reductase] (EC 1.14.14.17; SQUALENE-MONOOXYGENASE-RXN)
   enzyme: squalene monooxygenase, encoded by Zm00026ab009570, Zm00026ab401370

Genes (4): Zm00026ab061610, Zm00026ab214980, Zm00026ab009570, Zm00026ab401370

Identifier: PWY-5670
Pathway class: Fatty Acid and Lipid Biosynthesis; Triterpenoid Biosynthesis
Part of: phytosterol biosynthesis (plants); plant sterol biosynthesis II
Linked pathways: (2E,6E)-farnesyl diphosphate -> trans, trans-farnesyl diphosphate biosynthesis
Evidence in the reference record: computational

Summary (from the reference record of this pathway):
squalene is a naturally occurring polyprenyl compound primarily known for its key role as an intermediate in sterol biosynthesis. The name originates from the scientific name for the shark (Squalus spp.), since shark liver oil is considered the richest source of squalene. However, squalene is abundant in many plant oils, including olive oil, palm oil, wheat-germ oil, amaranth oil, and rice bran oil. Squalene is structurally similar to β-carotene, and is produced in two steps from two molecules of (2E,6E)-farnesyl diphosphate which are joined and reduced by the enzyme squalene synthase. After its biosynthesis, squalene can be transported to other areas of the body for incorporation into tissues (in humans, about 60 percent of dietary squalene is absorbed and transported in serum to be distributed ubiquitously in different tissues, with the greatest concentration in the skin [PMID 9988781]) or it can be further metabolized by the enzyme squalene monooxygenase, generating (3S)-2,3-epoxy-2,3-dihydrosqualene. The fate of (3S)-2,3-epoxy-2,3-dihydrosqualene is different in different organisms. In animals and fungi it is substrate for lanosterol synthase, an enzyme that generates lanosterol, a main gateway for the synthesis of all other sterols in these organisms, including cholesterol (see cholesterol biosynthesis I). In plants (3S)-2,3-epoxy-2,3-dihydrosqualene is processed by cycloartenol synthase, which generates cycloartenol. This compound is then converted to many different sterol compounds (see phytosterol biosynthesis (plants)). Sterol biosynthesis by prokaryotic organisms is very rare. However, steroid precursors including lanosterol and cycloartenol were isolated from several prokaryotes, including Stigmatella aurantiaca [PMID 12519197], Nannocystis exedens, Gemmata obscuriglobus [PMID 14660793] and Methylosphaera hansonii [PMID 10802170]. In addtions, genes encoding the enzymes sqalene epoxidase and lanosterol synthase have been cloned from Methylococcus capsulatus [PMID 17928701].
